L-threonine biosynthesis in Emticicia agri

Class: Amino-acid biosynthesis. Proteins placed by automatic annotation (unreviewed entries).

Sub-pathway: L-threonine from L-aspartate
Step 1 of 5: aspartate kinase (EC 2.7.2.4). Genes: EWM59_18440 (A0A4Q5LX20)
  L-aspartate + ATP = 4-phospho-L-aspartate + ADP [RHEA:23776]
Step 1 of 5: aspartate kinase (EC 2.7.2.4); homoserine dehydrogenase (EC 1.1.1.3). Genes: thrA (EWM59_10330, A0A4Q5M0M7)
  L-aspartate + ATP = 4-phospho-L-aspartate + ADP [RHEA:23776]
  L-homoserine + NAD(+) = L-aspartate 4-semialdehyde + NADH + H(+) [RHEA:15757]
  L-homoserine + NADP(+) = L-aspartate 4-semialdehyde + NADPH + H(+) [RHEA:15761]
Step 2 of 5: aspartate-semialdehyde dehydrogenase (EC 1.2.1.11). Genes: asd (EWM59_00555, A0A4Q5M569)
  L-aspartate 4-semialdehyde + phosphate + NADP(+) = 4-phospho-L-aspartate + NADPH + H(+) [RHEA:24284]
Step 4 of 5: homoserine kinase (EC 2.7.1.39). Genes: thrB (EWM59_10110, A0A4Q5M126)
  L-homoserine + ATP = O-phospho-L-homoserine + ADP + H(+) [RHEA:13985]
Step 5 of 5: threonine synthase (EC 4.2.3.1). Genes: EWM59_07485 (A0A4Q5M1Z3)
  O-phospho-L-homoserine + H2O = L-threonine + phosphate [RHEA:10840]
